PpGpp biosynthesis in Isoptericola variabilis 225

Class: Purine metabolism. Proteins placed by automatic annotation (unreviewed entries).

Sub-pathway: ppGpp from GTP
Step 1 of 2: GTP diphosphokinase (EC 2.7.6.5). Genes: Isova_1648 (F6FVH3)
  GTP + ATP = guanosine 3'-diphosphate 5'-triphosphate + AMP [RHEA:22088]
